A KEGG organism pathway
Organism: Caldimonas brevitalea (Prokaryotes > Bacteria > Betaproteobacteria > Caldimonas)
Projected from a reference pathway through KEGG orthologs, so not all of it need apply to this organism.

Reactions
  1-Hydroxymethylnaphthalene => 1-Naphthaldehyde. 1-Hydroxymethylnaphthalene + NAD+ <=> 1-Naphthaldehyde + NADH + H+ (R06917, EC 1.1.1.1). Catalysed by S-(hydroxymethyl)glutathione dehydrogenase / alcohol dehydrogenase: frmA (AAW51_2650).
  (2-Naphthyl)methanol => 2-Naphthaldehyde. (2-Naphthyl)methanol + NAD+ <=> 2-Naphthaldehyde + NADH + H+ (R06927, EC 1.1.1.1). Catalysed by S-(hydroxymethyl)glutathione dehydrogenase / alcohol dehydrogenase: frmA.

This pathway is Naphthalene degradation - Caldimonas brevitalea.
KEGG pathway pbh00626
Class: Metabolism > Xenobiotics biodegradation and metabolism
